Erythritol degradation in Sphingosinicella soli

Class: Carbohydrate metabolism. Proteins placed by automatic annotation (unreviewed entries).

Member: L-erythrulose-1-phosphate isomerase (EC 5.3.1.33). Genes: tpiA (GGQ98_000077, A0A7W7AY00)
  L-erythrulose 1-phosphate = D-erythrulose 4-phosphate [RHEA:49588]
